A KEGG organism pathway
Organism: Escherichia albertii (Prokaryotes > Bacteria > Enterobacteria > Escherichia)
Genes are placed on KEGG's reference pathway by orthology. The organism may not use every step.
Only part of this genome's gene assignments is listed here.

Genes
* dnaK (EAKF1_ch1410c): molecular chaperone DnaK [K04043]
* groEL (EAKF1_ch1686c): chaperonin GroEL [K04077; EC 5.6.1.7]
* htpG (EAKF1_ch0958c): heat shock protein 90 [K04079]
* EAKF1_ch0220c: cation transport protein chaC [K07232; EC 4.3.2.7]
* EAKF1_trna13: tRNA-Met [K14230]
* EAKF1_trna17: tRNA-Met [K14230]
* EAKF1_trna54: tRNA-Met [K14230]
* EAKF1_trna55c: tRNA-Met [K14230]
* EAKF1_trna58c: tRNA-Met [K14230]
* EAKF1_trna59c: tRNA-Met [K14230]
* EAKF1_trna60c: tRNA-Met [K14230]
* EAKF1_trna65: tRNA-Met [K14230]
* EAKF1_trna79: tRNA-Met [K14230]

The pathway described above: Integrated stress response (ISR) signaling pathway - Escherichia albertii
KEGG pathway eal04156
Class: Cellular Processes > Cell growth and death
